Pathway: Glycine, serine and threonine metabolism - Actinotignum urinale
KEGG pathway auu00260
Organism: Actinotignum urinale (Prokaryotes > Bacteria > Actinomycetota > Actinotignum)
Genes are placed on KEGG's reference pathway by orthology. The organism may not use every step.
Only part of this genome's gene assignments is listed here.
Class: Metabolism > Amino acid metabolism

[Threonine biosynthesis, aspartate => homoserine => threonine (module M00018, complete in this genome)]
(1) L-Aspartate => 4-Phospho-L-aspartate. ATP + L-Aspartate <=> ADP + 4-Phospho-L-aspartate (R00480, EC 2.7.2.4). Catalysed by aspartate kinase: CJ184_003920.
(2) 4-Phospho-L-aspartate => L-Aspartate 4-semialdehyde. L-Aspartate 4-semialdehyde + Orthophosphate + NADP+ <=> 4-Phospho-L-aspartate + NADPH + H+ (R02291, EC 1.2.1.11). Catalysed by aspartate-semialdehyde dehydrogenase: CJ184_003925.
(3) L-Aspartate 4-semialdehyde <=> L-Homoserine. L-Homoserine + NAD+ <=> L-Aspartate 4-semialdehyde + NADH + H+ (R01773, EC 1.1.1.3). Catalysed by homoserine dehydrogenase: CJ184_001750. Alternatively: L-Homoserine + NADP+ <=> L-Aspartate 4-semialdehyde + NADPH + H+ (R01775, EC 1.1.1.3). Catalysed by homoserine dehydrogenase: CJ184_001750.
(4) L-Homoserine => O-Phospho-L-homoserine. ATP + L-Homoserine <=> ADP + O-Phospho-L-homoserine (R01771, EC 2.7.1.39). Catalysed by homoserine kinase: thrB (CJ184_001745).
(5) O-Phospho-L-homoserine => L-Threonine. O-Phospho-L-homoserine + H2O <=> L-Threonine + Orthophosphate (R01466, EC 4.2.3.1). Catalysed by threonine synthase: thrC (CJ184_004170).

[Further reactions]
Glycine <=> L-Serine. 5,10-Methylenetetrahydrofolate + Glycine + H2O <=> Tetrahydrofolate + L-Serine (R00945, EC 2.1.2.1). Catalysed by glycine hydroxymethyltransferase: glyA (CJ184_005230).
L-Serine => Pyruvate. L-Serine <=> Pyruvate + Ammonia (R00220, EC 4.3.1.17, 4.3.1.19). Catalysed by L-serine dehydratase: CJ184_002655; threonine dehydratase: ilvA (CJ184_003010).
Dihydrolipoylprotein => Lipoylprotein. Dihydrolipoylprotein + NAD+ <=> Lipoylprotein + NADH + H+ (R03815, EC 1.8.1.4). Catalysed by dihydrolipoyl dehydrogenase: lpdA (CJ184_000095).
L-Threonine => 2-Oxobutanoate. L-Threonine <=> 2-Oxobutanoate + Ammonia (R00996, EC 4.3.1.19). Catalysed by threonine dehydratase: ilvA.
L-Serine <=> D-Serine (R00589, EC 5.1.1.10). Catalysed by amino-acid racemase: CJ184_001095.
D-Serine <=> Pyruvate. D-Serine <=> Pyruvate + Ammonia (R00221, EC 4.3.1.18). Catalysed by D-serine dehydratase: CJ184_002125.
L-Serine => L-Tryptophan. L-Serine + Indoleglycerol phosphate <=> L-Tryptophan + D-Glyceraldehyde 3-phosphate + H2O (R02722, EC 4.2.1.20). Catalysed by tryptophan synthase alpha chain: trpA (CJ184_005140); tryptophan synthase beta chain: trpB (CJ184_005135).
D-Glycerate => 2-Phospho-D-glycerate. D-Glycerate + ATP <=> 2-Phospho-D-glycerate + ADP (R08572, EC 2.7.1.165). Catalysed by glycerate 2-kinase: CJ184_002650.
2-Phospho-D-glycerate <=> 3-Phospho-D-glycerate (R01518, EC 5.4.2.11). Catalysed by 2,3-bisphosphoglycerate-dependent phosphoglycerate mutase: CJ184_003820.

[Modules complete in this genome]
Threonine biosynthesis, aspartate => homoserine => threonine (M00018)
